Organism: Aegilops tauschii
Source: MapMan bin assignment (PLAZA 5.0)

Kinase (2):
AET2Gv20301300, AET2Gv20805500

MapMan bin: Secondary metabolism > terpenoids > methylerythritol phosphate (MEP) pathway > 1-deoxy-d-xylulose 5-phosphate import
Identifier: 9.1.2.1
Parent bin: Secondary metabolism > terpenoids > methylerythritol phosphate (MEP) pathway
Child terms with annotated genes: Secondary metabolism > terpenoids > methylerythritol phosphate (MEP) pathway > 1-deoxy-d-xylulose 5-phosphate import > D-xylulose kinase (2)
